GMP biosynthesis in Thermoanaerobacter uzonensis DSM 18761

Class: Purine metabolism. Proteins placed by automatic annotation (unreviewed entries).

Sub-pathway: GMP from XMP (L-Gln route)
Step 1 of 1: GMP synthase (glutamine-hydrolyzing) (EC 6.3.5.2). Genes: guaA (SAMN02745195_00547, A0A1M4TZK1)
  XMP + L-glutamine + ATP + H2O = GMP + L-glutamate + AMP + diphosphate + 2 H(+) [RHEA:11680]
